One subsystem of Oleispira_sp__MAG_04__testmultiplegenomes_RAST_fbamodel_SEED_model (TheMEMOLab/SalmonMicrobialGenomeAtlas_SMGA), a genome-scale metabolic model of Oleispira sp.: 12 reactions and 20 genes.
The model file names no subsystems; reactions are grouped by the subsystem or pathway that their identifiers have in BiGG, VMH, KEGG or MetaCyc, so a group may be only a fragment of its pathway.

reaction | equation | compartment | EC | gene rule | PMID
Acetyl-CoA:acetyl-CoA C-acetyltransferase | 2 Acetyl-CoA → CoA + Acetoacetyl-CoA | cytosol_0 | 2.3.1.9 | (Oleispira_sp._MAG_04__testmultiplegenomes.RAST.CDS.2091 or Oleispira_sp._MAG_04__testmultiplegenomes.RAST.CDS.2682) or (Oleispira_sp._MAG_04__testmultiplegenomes.RAST.CDS.3973 or Oleispira_sp._MAG_04__testmultiplegenomes.RAST.CDS.2682 or Oleispira_sp._MAG_04__testmultiplegenomes.RAST.CDS.2318) | -
(S)-3-Hydroxybutanoyl-CoA:NAD+ oxidoreductase | NAD + (S)-3-Hydroxybutyryl-CoA ⇌ NADH + H+ + Acetoacetyl-CoA | cytosol_0 | 1.1.1.211, 1.1.1.35 | Oleispira_sp._MAG_04__testmultiplegenomes.RAST.CDS.3972 or (Oleispira_sp._MAG_04__testmultiplegenomes.RAST.CDS.810 or Oleispira_sp._MAG_04__testmultiplegenomes.RAST.CDS.3793 or Oleispira_sp._MAG_04__testmultiplegenomes.RAST.CDS.2345 or Oleispira_sp._MAG_04__testmultiplegenomes.RAST.CDS.3972 or Oleispira_sp._MAG_04__testmultiplegenomes.RAST.CDS.1454 or Oleispira_sp._MAG_04__testmultiplegenomes.RAST.CDS.976 or Oleispira_sp._MAG_04__testmultiplegenomes.RAST.CDS.1386) | -
(S)-3-Hydroxybutanoyl-CoA hydro-lyase | (S)-3-Hydroxybutyryl-CoA → H2O + Crotonyl-CoA | cytosol_0 | 4.2.1.-, 4.2.1.17, 4.2.1.55 | Oleispira_sp._MAG_04__testmultiplegenomes.RAST.CDS.1454 or Oleispira_sp._MAG_04__testmultiplegenomes.RAST.CDS.976 or Oleispira_sp._MAG_04__testmultiplegenomes.RAST.CDS.1386 or Oleispira_sp._MAG_04__testmultiplegenomes.RAST.CDS.3793 or Oleispira_sp._MAG_04__testmultiplegenomes.RAST.CDS.810 or Oleispira_sp._MAG_04__testmultiplegenomes.RAST.CDS.2345 or Oleispira_sp._MAG_04__testmultiplegenomes.RAST.CDS.3972 | -
Butanoyl-CoA:oxygen 2-oxidoreductase | Crotonyl-CoA + FADH2 → FAD + H+ + Butyryl-CoA | cytosol_0 | 1.3.3.6, 1.3.8.1, 1.3.99.- | (Oleispira_sp._MAG_04__testmultiplegenomes.RAST.CDS.2356 or Oleispira_sp._MAG_04__testmultiplegenomes.RAST.CDS.2355 or Oleispira_sp._MAG_04__testmultiplegenomes.RAST.CDS.2834 or Oleispira_sp._MAG_04__testmultiplegenomes.RAST.CDS.2362 or Oleispira_sp._MAG_04__testmultiplegenomes.RAST.CDS.3766 or Oleispira_sp._MAG_04__testmultiplegenomes.RAST.CDS.3498 or Oleispira_sp._MAG_04__testmultiplegenomes.RAST.CDS.1734) or Oleispira_sp._MAG_04__testmultiplegenomes.RAST.CDS.238 or Oleispira_sp._MAG_04__testmultiplegenomes.RAST.CDS.394 | -
Octanoyl-CoA:oxygen 2-oxidoreductase | FAD + H+ + Octanoyl-CoA ⇌ FADH2 + (2E)-Octenoyl-CoA | cytosol_0 | 1.3.3.6, 1.3.99.-, 1.3.99.13 | (Oleispira_sp._MAG_04__testmultiplegenomes.RAST.CDS.3498 or Oleispira_sp._MAG_04__testmultiplegenomes.RAST.CDS.1734 or Oleispira_sp._MAG_04__testmultiplegenomes.RAST.CDS.2355 or Oleispira_sp._MAG_04__testmultiplegenomes.RAST.CDS.2356 or Oleispira_sp._MAG_04__testmultiplegenomes.RAST.CDS.3766 or Oleispira_sp._MAG_04__testmultiplegenomes.RAST.CDS.2362 or Oleispira_sp._MAG_04__testmultiplegenomes.RAST.CDS.2834) or Oleispira_sp._MAG_04__testmultiplegenomes.RAST.CDS.394 | -
Lauroyl-CoA:(acceptor) 2,3-oxidoreductase | FAD + H+ + Lauroyl-CoA ⇌ FADH2 + (2E)-Dodecenoyl-CoA | cytosol_0 | 1.3.3.6, 1.3.99.-, 1.3.99.13 | (Oleispira_sp._MAG_04__testmultiplegenomes.RAST.CDS.3498 or Oleispira_sp._MAG_04__testmultiplegenomes.RAST.CDS.1734 or Oleispira_sp._MAG_04__testmultiplegenomes.RAST.CDS.2355 or Oleispira_sp._MAG_04__testmultiplegenomes.RAST.CDS.2356 or Oleispira_sp._MAG_04__testmultiplegenomes.RAST.CDS.3766 or Oleispira_sp._MAG_04__testmultiplegenomes.RAST.CDS.2834 or Oleispira_sp._MAG_04__testmultiplegenomes.RAST.CDS.2362) or Oleispira_sp._MAG_04__testmultiplegenomes.RAST.CDS.394 | -
Decanoyl-CoA:(acceptor) 2,3-oxidoreductase | FAD + H+ + Decanoyl-CoA ⇌ FADH2 + (2E)-Decenoyl-CoA | cytosol_0 | 1.3.3.6, 1.3.99.-, 1.3.99.13 | (Oleispira_sp._MAG_04__testmultiplegenomes.RAST.CDS.3498 or Oleispira_sp._MAG_04__testmultiplegenomes.RAST.CDS.1734 or Oleispira_sp._MAG_04__testmultiplegenomes.RAST.CDS.2355 or Oleispira_sp._MAG_04__testmultiplegenomes.RAST.CDS.2356 or Oleispira_sp._MAG_04__testmultiplegenomes.RAST.CDS.3766 or Oleispira_sp._MAG_04__testmultiplegenomes.RAST.CDS.2834 or Oleispira_sp._MAG_04__testmultiplegenomes.RAST.CDS.2362) or Oleispira_sp._MAG_04__testmultiplegenomes.RAST.CDS.394 | -
Glutaryl-CoA:(acceptor) 2,3-oxidoreductase (decarboxylating) | FAD + H+ + Glutaryl-CoA → CO2 + Crotonyl-CoA + FADH2 | cytosol_0 | 1.3.99.7 | Oleispira_sp._MAG_04__testmultiplegenomes.RAST.CDS.2356 or Oleispira_sp._MAG_04__testmultiplegenomes.RAST.CDS.2355 or Oleispira_sp._MAG_04__testmultiplegenomes.RAST.CDS.2362 or Oleispira_sp._MAG_04__testmultiplegenomes.RAST.CDS.2834 or Oleispira_sp._MAG_04__testmultiplegenomes.RAST.CDS.3766 or Oleispira_sp._MAG_04__testmultiplegenomes.RAST.CDS.3498 or Oleispira_sp._MAG_04__testmultiplegenomes.RAST.CDS.1734 | -
Tetradecanoyl-CoA:(acceptor) 2,3-oxidoreductase | FAD + H+ + Myristoyl-CoA ⇌ FADH2 + (2E)-Tetradecenoyl-CoA | cytosol_0 | 1.3.3.6, 1.3.99.-, 1.3.99.13 | (Oleispira_sp._MAG_04__testmultiplegenomes.RAST.CDS.2356 or Oleispira_sp._MAG_04__testmultiplegenomes.RAST.CDS.2355 or Oleispira_sp._MAG_04__testmultiplegenomes.RAST.CDS.2362 or Oleispira_sp._MAG_04__testmultiplegenomes.RAST.CDS.2834 or Oleispira_sp._MAG_04__testmultiplegenomes.RAST.CDS.3766 or Oleispira_sp._MAG_04__testmultiplegenomes.RAST.CDS.3498 or Oleispira_sp._MAG_04__testmultiplegenomes.RAST.CDS.1734) or Oleispira_sp._MAG_04__testmultiplegenomes.RAST.CDS.394 | -
(S)-3-Hydroxybutanoyl-CoA 3-epimerase | (S)-3-Hydroxybutyryl-CoA ⇌ (R)-3-Hydroxybutanoyl-CoA | cytosol_0 | 5.1.2.3 | Oleispira_sp._MAG_04__testmultiplegenomes.RAST.CDS.3972 | -
Palmitoyl-CoA:oxygen 2-oxidoreductase | FAD + H+ + Palmitoyl-CoA ⇌ FADH2 + (2E)-Hexadecenoyl-CoA | cytosol_0 | 1.3.3.6, 1.3.8.9, 1.3.99.- | (Oleispira_sp._MAG_04__testmultiplegenomes.RAST.CDS.1734 or Oleispira_sp._MAG_04__testmultiplegenomes.RAST.CDS.3498 or Oleispira_sp._MAG_04__testmultiplegenomes.RAST.CDS.2362 or Oleispira_sp._MAG_04__testmultiplegenomes.RAST.CDS.2834 or Oleispira_sp._MAG_04__testmultiplegenomes.RAST.CDS.3766 or Oleispira_sp._MAG_04__testmultiplegenomes.RAST.CDS.2356 or Oleispira_sp._MAG_04__testmultiplegenomes.RAST.CDS.2355) or Oleispira_sp._MAG_04__testmultiplegenomes.RAST.CDS.394 | -
Hexanoyl-CoA:(acceptor) 2,3-oxidoreductase | FAD + H+ + Hexanoyl-CoA ⇌ FADH2 + (2E)-Hexenoyl-CoA | cytosol_0 | 1.3.3.6, 1.3.8.1, 1.3.99.- | (Oleispira_sp._MAG_04__testmultiplegenomes.RAST.CDS.3498 or Oleispira_sp._MAG_04__testmultiplegenomes.RAST.CDS.1734 or Oleispira_sp._MAG_04__testmultiplegenomes.RAST.CDS.2356 or Oleispira_sp._MAG_04__testmultiplegenomes.RAST.CDS.2355 or Oleispira_sp._MAG_04__testmultiplegenomes.RAST.CDS.2362 or Oleispira_sp._MAG_04__testmultiplegenomes.RAST.CDS.2834 or Oleispira_sp._MAG_04__testmultiplegenomes.RAST.CDS.3766) or Oleispira_sp._MAG_04__testmultiplegenomes.RAST.CDS.238 or Oleispira_sp._MAG_04__testmultiplegenomes.RAST.CDS.394 | -

Subsystem: Fatty Acid Degradation